Organism: Citrus clementina
Source: MapMan bin assignment (PLAZA 5.0)

PH-sensor protein (1):
- LOC18042569 (photosystem II 22 kDa protein, chloroplastic)

Xanthophyll cycle (3):
- LOC18049272 (violaxanthin de-epoxidase, chloroplastic)
- LOC18036921 (zeaxanthin epoxidase, chloroplastic)
- LOC18036737 (zeaxanthin epoxidase, chloroplastic)

Regulatory protein (1):
- LOC18041811 (uncharacterized LOC18041811)

Regulatory protein (1):
- Ciclev10033693m.g

MapMan bin: Photosynthesis > photophosphorylation > photosystem II > photosynthetic acclimation > non-photochemical quenching (NPQ) > qE/qZ-type quenching
Identifier: 1.1.1.5.3.1
Parent bin: Photosynthesis > photophosphorylation > photosystem II > photosynthetic acclimation > non-photochemical quenching (NPQ)
Child terms with annotated genes: Photosynthesis > photophosphorylation > photosystem II > photosynthetic acclimation > non-photochemical quenching (NPQ) > qE/qZ-type quenching > pH-sensor protein (PsbS) (1); Photosynthesis > photophosphorylation > photosystem II > photosynthetic acclimation > non-photochemical quenching (NPQ) > qE/qZ-type quenching > xanthophyll cycle (3); Photosynthesis > photophosphorylation > photosystem II > photosynthetic acclimation > non-photochemical quenching (NPQ) > qE/qZ-type quenching > regulatory protein (FLAP1) (1); Photosynthesis > photophosphorylation > photosystem II > photosynthetic acclimation > non-photochemical quenching (NPQ) > qE/qZ-type quenching > regulatory protein (DLDG1) (1)
